Organism: Tarenaya hassleriana
Source: MapMan bin assignment (PLAZA 5.0)

Component RINGLET/RLT (4):
THA.LOC104801160, THA.LOC104812616, THA.LOC104814231, THA.LOC104826040

Component ARID5 (1):
THA.LOC104799604

Component FHA (1):
THA.LOC104822491

MapMan bin: Chromatin organisation > nucleosome remodeling > ISWI chromatin remodeling complexes > ISWI-CRA complex
Identifier: 12.4.2.3
Parent bin: Chromatin organisation > nucleosome remodeling > ISWI chromatin remodeling complexes
Child terms with annotated genes: Chromatin organisation > nucleosome remodeling > ISWI chromatin remodeling complexes > ISWI-CRA complex > component RINGLET/RLT (4); Chromatin organisation > nucleosome remodeling > ISWI chromatin remodeling complexes > ISWI-CRA complex > component ARID5 (1); Chromatin organisation > nucleosome remodeling > ISWI chromatin remodeling complexes > ISWI-CRA complex > component FHA (1)
